# DNA damage response > DNA-protein crosslink (DPC) repair

Organism: Cardamine hirsuta
Source: MapMan bin assignment (PLAZA 5.0)

DNA damage response > DNA-protein crosslink (DPC) repair > tyrosyl-DNA phosphodiesterase (TDP1) (1):
- CARHR198140

DNA damage response > DNA-protein crosslink (DPC) repair > protein component peptidase (WSS1a) (1):
CARHR045630

Identifier: 14.10
Parent bin: DNA damage response
Child terms with annotated genes: DNA damage response > DNA-protein crosslink (DPC) repair > tyrosyl-DNA phosphodiesterase (TDP1) (1); DNA damage response > DNA-protein crosslink (DPC) repair > protein component peptidase (WSS1a) (1)
